AP3B2: predicted functional interactions
Reactome functional interaction network. Organism: Homo sapiens.

AP3B2 has a predicted functional interaction (classifier score) with AP3D1 (0.99), AP3M1 (0.98), AP3M2 (0.99), AP3S1 (0.99), AP3S2 (0.91), DTNBP1 (0.91).